Organism: Xanthomonas cerealis pv. cerealis. Proteins placed by automatic annotation (unreviewed entries).

Sub-pathway: UMP from uracil
Step 1 of 1: uracil phosphoribosyltransferase (EC 2.4.2.9). Genes: upp (E4A48_10090, A0A514EDA5)
  UMP + diphosphate = 5-phospho-alpha-D-ribose 1-diphosphate + uracil [RHEA:13017]

Pathway: UMP biosynthesis via salvage pathway (pyrimidine metabolism) in Xanthomonas cerealis pv. cerealis.
